Pathway: One carbon pool by folate - Phreatobacter aquaticus
KEGG pathway paqt00670
Organism: Phreatobacter aquaticus (Prokaryotes > Bacteria > Alphaproteobacteria > Phreatobacter)
The steps and any description are KEGG's general ones. This genome's genes are matched to them by orthology.
Only part of this genome's gene assignments is listed here.
Class: Metabolism > Metabolism of cofactors and vitamins

[C1-unit interconversion, prokaryotes (module M00140, complete in this genome)]
Step 1: Tetrahydrofolate <=> 5,10-Methylenetetrahydrofolate. 5,10-Methylenetetrahydrofolate + Glycine + H2O <=> Tetrahydrofolate + L-Serine (R00945, EC 2.1.2.1). Catalysed by glycine hydroxymethyltransferase: E8L99_14280.
Step 2: 5,10-Methylenetetrahydrofolate <=> 5,10-Methenyltetrahydrofolate. 5,10-Methylenetetrahydrofolate + NADP+ <=> 5,10-Methenyltetrahydrofolate + NADPH (R01220, EC 1.5.1.5). Catalysed by methylenetetrahydrofolate dehydrogenase (NADP+) / methenyltetrahydrofolate cyclohydrolase: folD (E8L99_08990).
Step 3: 5,10-Methenyltetrahydrofolate <=> 10-Formyltetrahydrofolate. 5,10-Methenyltetrahydrofolate + H2O <=> 10-Formyltetrahydrofolate + H+ (R01655, EC 3.5.4.9). Catalysed by methylenetetrahydrofolate dehydrogenase (NADP+) / methenyltetrahydrofolate cyclohydrolase: folD.
Step 4: 10-Formyltetrahydrofolate <=> Tetrahydrofolate. Tetrahydrofolate + Formate + ATP <=> ADP + Orthophosphate + 10-Formyltetrahydrofolate (R00943, EC 6.3.4.3). Catalysed by formate--tetrahydrofolate ligase: E8L99_09570.

[Methionine degradation (module M00035, partly present)]
Step 1: L-Methionine => S-Adenosyl-L-methionine. Orthophosphate + Diphosphate + S-Adenosyl-L-methionine <=> ATP + L-Methionine + H2O (R00177, EC 2.5.1.6). Catalysed by S-adenosylmethionine synthetase: E8L99_11890.
Step 2: S-Adenosyl-L-methionine => S-Adenosyl-L-homocysteine. Reaction R04858.
Step 3: S-Adenosyl-L-homocysteine => L-Homocysteine. S-Adenosyl-L-homocysteine + H2O <=> Adenosine + L-Homocysteine (R00192, EC 3.13.2.1). Catalysed by adenosylhomocysteinase: E8L99_03055.
Step 4: L-Serine + L-Homocysteine => L-Cystathionine. Reaction R01290.

[Further reactions]
  5-Methyltetrahydrofolate <=> Tetrahydrofolate. 5-Methyltetrahydrofolate + L-Homocysteine <=> Tetrahydrofolate + L-Methionine (R00946, EC 2.1.1.13). Catalysed by 5-methyltetrahydrofolate--homocysteine methyltransferase: metH (E8L99_21965).
  Tetrahydrofolate <=> 5,10-Methylenetetrahydrofolate. [Protein]-S8-aminomethyldihydrolipoyllysine + Tetrahydrofolate <=> Dihydrolipoylprotein + 5,10-Methylenetetrahydrofolate + Ammonia (R04125, EC 2.1.2.10). Catalysed by glycine cleavage system T protein (aminomethyltransferase): gcvT (E8L99_13445).
  5,10-Methylenetetrahydrofolate <=> Dihydrofolate. dUMP + 5,10-Methylenetetrahydrofolate <=> Dihydrofolate + dTMP (R02101, EC 2.1.1.45). Catalysed by thymidylate synthase: E8L99_09935.
  Dihydrofolate <=> Tetrahydrofolate. Tetrahydrofolate + NAD+ <=> Dihydrofolate + NADH + H+ (R00936, EC 1.5.1.3). Catalysed by dihydrofolate reductase: E8L99_09945.
  Dihydrofolate <=> Tetrahydrofolate. Tetrahydrofolate + NADP+ <=> Dihydrofolate + NADPH + H+ (R00939, EC 1.5.1.3). Catalysed by dihydrofolate reductase: E8L99_09945.
  5,10-Methylenetetrahydrofolate => 5-Methyltetrahydrofolate. 5-Methyltetrahydrofolate + NAD+ <=> 5,10-Methylenetetrahydrofolate + NADH + H+ (R07168, EC 1.5.1.54). Catalysed by methylenetetrahydrofolate reductase (NADH): metF (E8L99_21980).
  5,10-Methenyltetrahydrofolate => Folinic acid. Folinic acid <=> 5,10-Methenyltetrahydrofolate + H2O (R02300, EC 2.1.2.10). Catalysed by glycine cleavage system T protein (aminomethyltransferase): gcvT.
  Folinic acid => 5,10-Methenyltetrahydrofolate. ATP + Folinic acid + H+ <=> ADP + Orthophosphate + 5,10-Methenyltetrahydrofolate (R02301, EC 6.3.3.2). Catalysed by 5-formyltetrahydrofolate cyclo-ligase: E8L99_11765.
  5,10-Methenyltetrahydrofolate => Tetrahydrofolate. 5'-Phosphoribosylglycinamide + 5,10-Methenyltetrahydrofolate + H2O <=> 5'-Phosphoribosyl-N-formylglycinamide + Tetrahydrofolate (R04326, EC 2.1.2.2). Catalysed by phosphoribosylglycinamide formyltransferase 1: E8L99_15310.
  10-Formyltetrahydrofolate => Tetrahydrofolate. 10-Formyltetrahydrofolate + H2O <=> Formate + Tetrahydrofolate (R00944, EC 3.5.1.10). Catalysed by formyltetrahydrofolate deformylase: purU (E8L99_01325).
  10-Formyltetrahydrofolate <=> Tetrahydrofolate. 10-Formyltetrahydrofolate + 5'-Phosphoribosylglycinamide <=> Tetrahydrofolate + 5'-Phosphoribosyl-N-formylglycinamide (R04325, EC 2.1.2.2). Catalysed by phosphoribosylglycinamide formyltransferase 1: E8L99_15310.
  10-Formyltetrahydrofolate <=> Tetrahydrofolate. 10-Formyltetrahydrofolate + 1-(5'-Phosphoribosyl)-5-amino-4-imidazolecarboxamide <=> Tetrahydrofolate + 1-(5'-Phosphoribosyl)-5-formamido-4-imidazolecarboxamide (R04560, EC 2.1.2.3). Catalysed by phosphoribosylaminoimidazolecarboxamide formyltransferase / IMP cyclohydrolase: purH (E8L99_04715).
  Folate => Tetrahydrofolate. Tetrahydrofolate + 2 NAD+ <=> Folate + 2 NADH + 2 H+ (R00937, EC 1.5.1.3). Catalysed by dihydrofolate reductase: E8L99_09945.
  Folate => Tetrahydrofolate. Tetrahydrofolate + 2 NADP+ <=> Folate + 2 NADPH + 2 H+ (R00940, EC 1.5.1.3). Catalysed by dihydrofolate reductase: E8L99_09945.
  Folate <=> Dihydrofolate. Dihydrofolate + NAD+ <=> Folate + NADH + H+ (R02235, EC 1.5.1.3). Catalysed by dihydrofolate reductase: E8L99_09945.
  Folate <=> Dihydrofolate. Dihydrofolate + NADP+ <=> Folate + NADPH + H+ (R02236, EC 1.5.1.3). Catalysed by dihydrofolate reductase: E8L99_09945.

[Other genes on the map]
  E8L99_13455: aminomethyl-transferring glycine dehydrogenase subunit GcvPA [K00282; EC 1.4.4.2]
  E8L99_13460: glycine dehydrogenase subunit 2 [K00283; EC 1.4.4.2]
  E8L99_10965: dihydrolipoyl dehydrogenase [K00382; EC 1.8.1.4]
  lpdA (E8L99_17490): dihydrolipoyl dehydrogenase [K00382; EC 1.8.1.4]
  gcvH (E8L99_13450): glycine cleavage system protein GcvH [K02437]

[Modules complete in this genome]
  C1-unit interconversion, prokaryotes (M00140)
  Glycine cleavage system (M00621)
